# Mycolic acid biosynthesis - Gaoshiqia hydrogeniformans
KEGG pathway ghy00074
Organism: Gaoshiqia hydrogeniformans (Prokaryotes > Bacteria > Bacteroidota > Gaoshiqia)
Genes are placed on KEGG's reference pathway by orthology. The organism may not use every step.
Only part of this genome's gene assignments is listed here.
Class: Metabolism > Lipid metabolism

## Reactions
  Malonyl-CoA + Acyl-carrier protein => Malonyl-[acyl-carrier protein]. Malonyl-CoA + Acyl-carrier protein <=> CoA + Malonyl-[acyl-carrier protein] (R01626, EC 2.3.1.39). Catalysed by [acyl-carrier-protein] S-malonyltransferase: fabD (ACOIT5_19710).
